# Isocitrate dehydrogenase

Organism: Rattus norvegicus

## Subunits
Isocitrate dehydrogenase [NAD] subunit alpha, mitochondrial (Idh3a, UniProt Q99NA5), 2 copies, EC 1.1.1.41. Catalytic subunit of the enzyme which catalyzes the decarboxylation of isocitrate (ICT) into alpha-ketoglutarate. The heterodimer composed of the alpha (IDH3A) and beta (IDH3B) subunits and the heterodimer composed of the alpha (IDH3A) and gamma (IDH3G) subunits, have considerable basal activity but the full activity of the heterotetramer (containing two subunits of IDH3A, one of IDH3B and one of IDH3G) requires the assembly and cooperative function of both heterodimers.
Isocitrate dehydrogenase [NAD] subunit beta, mitochondrial (Idh3B, UniProt Q68FX0). Plays a structural role to facilitate the assembly and ensure the full activity of the enzyme catalyzing the decarboxylation of isocitrate (ICT) into alpha-ketoglutarate. The heterodimer composed of the alpha (IDH3A) and beta (IDH3B) subunits and the heterodimer composed of the alpha (IDH3A) and gamma (IDH3G) subunits, have considerable basal activity but the full activity of the heterotetramer (containing two subunits of IDH3A, one of IDH3B and one of IDH3G) requires the assembly and cooperative function of both heterodimers.
Isocitrate dehydrogenase [NAD] subunit gamma 1, mitochondrial (Idh3g, UniProt P70577). Regulatory subunit which plays a role in the allosteric regulation of the enzyme catalyzing the decarboxylation of isocitrate (ICT) into alpha-ketoglutarate. The heterodimer composed of the alpha (IDH3A) and beta (IDH3B) subunits and the heterodimer composed of the alpha (IDH3A) and gamma (IDH3G) subunits, have considerable basal activity but the full activity of the heterotetramer (containing two subunits of IDH3A, one of IDH3B and one of IDH3G) requires the assembly and cooperative function of both heterodimers.

## Reactions catalysed
Isocitric acid + NAD => Oxoglutaric acid + Carbon dioxide + NADH + Hydrogen Ion